DOK1: predicted functional interactions
Reactome functional interaction network. Organism: Homo sapiens.

- DOK1 has a predicted functional interaction (classifier score) with ABL1 (0.91), BCR (0.94), CRKL (0.89), DOK2 (0.97), DOK3 (0.95), ITK (0.90), NCK2 (0.91), PIK3R1 (0.92), PLCG1 (0.88), PTPN11 (0.89), VAV1 (0.90).